Organism: Homo sapiens

Components:
- SOWAHB (Ankyrin repeat domain-containing protein SOWAHB, UniProt A6NEL2)
- DIAPH1 (Protein diaphanous homolog 1, UniProt O60610)
- DCAF7 (DDB1- and CUL4-associated factor 7, UniProt P61962)
- SOWAHA (Ankyrin repeat domain-containing protein SOWAHA, UniProt Q2M3V2)
- SOWAHC (Ankyrin repeat domain-containing protein SOWAHC, UniProt Q53LP3)
- KIF21A (Kinesin-like protein KIF21A, UniProt Q7Z4S6)
- ZNF503 (Zinc finger protein 503, UniProt Q96F45)
- HIPK2 (Homeodomain-interacting protein kinase 2, UniProt Q9H2X6)
- C16orf95 (Uncharacterized protein C16orf95, UniProt Q9H693)
- ZNF703 (Zinc finger protein 703, UniProt Q9H7S9)

hu.MAP: huMAP3_09486.1
Evidence: machine learning method evidence used in automatic assertion (ECO:0008004)

Complex: Predicted complex C16orf95-DCAF7-DIAPH1-HIPK2 and others
Complex Portal accession: CPX-25400